# Spermidine Biosynthesis I (SMP0471474)

Organism: Neisseria subflava NJ9703
Category: Metabolite Pathway / Metabolic
Propagated by homology from SMP0002054

## Summary
Spermidine is formed from decarboxy-SAM and putrescine by catalyzing spermidine synthase (also knowns as polyamine aminopropyltransferase). The source of putrescine is transported from outside of cell by putrescine/spermidine ABC transporter. Decarboxy-SAM comes from S-Adenosylmethionine with catalyzation of adenosylmethionine decarboxylase and cofactors: pyruvic acid and magnesium. The other product of the aminopropyltransferase reaction is S-methyl-5'-thioadenosine (MTA), which can be recycled back to L-methionine in many organisms, but not in E. coli. Inhibition of E. coli adenosylmethionine decarboxylase by spermidine appears to be the most significant regulator of polyamine biosynthesis, probably limiting it when the intracellular spermidine concentration becomes excessive. In E. coli most intracellular spermidine is bound to nucleic acids and phospholipids. (EcoCyc)

## Genes in the diagram
potA, NEISUBOT_05257, NEISUBOT_05258, NEISUBOT_04933, speD, speE

## Compounds and other labels in the diagram
5'-Methylthioadenosine; Adenosine diphosphate; Adenosine triphosphate; Biotin; Carbon dioxide; Decarboxy-SAM; Hydrogen Ion; Phosphate; Putrescine; S-Adenosylmethionine; Spermidine; Water